One subsystem of phaeogem Pylaiella littoralis, a genome-scale metabolic model of Pylaiella littoralis: 4 reactions and 15 genes.

1. octanoyl:GcvH transferase
   an octanoyl-[acp] + [glycine cleavage system lipoyl-carrier protein]-L-lysine => a [glycine-cleavage complex H protein] N6-octanoyl-L-lysine + a soluble [acyl-carrier protein] + H+  (cytosol)
   Genes: (P_littoralis_Contig49_117_2) or (P_littoralis_Contig494_42_1)

2. RXN-14950
   2 S-adenosyl-L-methionine + a [glycine-cleavage complex H protein] N6-octanoyl-L-lysine + 2 a sulfurated + 2 a reduced [2Fe-2S] ferredoxin => a [glycine-cleavage complex H protein] N6-[(R)-lipoyl]-L-lysine + 2 L-methionine + 2 5'-deoxyadenosine + 2 an unsulfurated + 2 an oxidized [2Fe-2S] ferredoxin  (cytosol)
   Genes: (P_littoralis_Contig805_13_1) or (P_littoralis_Contig231_49_1) or (P_littoralis_Contig790_6_1) or (P_littoralis_Contig85_126_1) or (P_littoralis_Contig28_200_4) or (P_littoralis_Contig149_42_1) or (P_littoralis_Contig58_158_7) or (P_littoralis_Contig625_16_1) or (P_littoralis_Contig305_28_1) or (P_littoralis_Contig85_105_1) or (P_littoralis_Contig58_155_2) or (P_littoralis_Contig62_102_1) or (P_littoralis_Contig305_28_1 and P_littoralis_Contig790_6_1) or (P_littoralis_Contig85_105_1 and P_littoralis_Contig28_200_4 and P_littoralis_Contig85_126_1) or (P_littoralis_Contig58_158_7 and P_littoralis_Contig58_155_2) or (P_littoralis_Contig49_117_2) or (P_littoralis_Contig480_26_3)

3. RXN-14957
   2 S-adenosyl-L-methionine + a [pyruvate dehydrogenase E2 protein] N6-octanoyl-L-lysine + 2 a sulfurated + 2 a reduced [2Fe-2S] ferredoxin => 2 an unsulfurated + 2 an oxidized [2Fe-2S] ferredoxin + a [pyruvate dehydrogenase E2 protein] N6-lipoyl-L-lysine + 2 L-methionine + 2 5'-deoxyadenosine  (cytosol)
   Genes: (P_littoralis_Contig149_42_1) or (P_littoralis_Contig805_13_1) or (P_littoralis_Contig85_126_1) or (P_littoralis_Contig305_28_1) or (P_littoralis_Contig625_16_1) or (P_littoralis_Contig231_49_1) or (P_littoralis_Contig28_200_4) or (P_littoralis_Contig62_102_1) or (P_littoralis_Contig85_105_1) or (P_littoralis_Contig790_6_1) or (P_littoralis_Contig58_155_2) or (P_littoralis_Contig480_26_3) or (P_littoralis_Contig58_158_7) or (P_littoralis_Contig58_158_7 and P_littoralis_Contig58_155_2) or (P_littoralis_Contig305_28_1 and P_littoralis_Contig790_6_1) or (P_littoralis_Contig85_105_1 and P_littoralis_Contig28_200_4 and P_littoralis_Contig85_126_1) or (P_littoralis_Contig49_117_2)

4. RXN-14959
   2 a sulfurated + 2 a reduced [2Fe-2S] ferredoxin + 2 S-adenosyl-L-methionine + a [2-oxoglutarate-dehydrogenase E2 protein] N6-octanoyl-L-lysine => a [2-oxoglutarate dehydrogenase E2 protein] N6-lipoyl-L-lysine + 2 L-methionine + 2 5'-deoxyadenosine + 2 an unsulfurated + 2 an oxidized [2Fe-2S] ferredoxin  (cytosol)
   Genes: (P_littoralis_Contig85_105_1) or (P_littoralis_Contig58_155_2) or (P_littoralis_Contig62_102_1) or (P_littoralis_Contig58_158_7) or (P_littoralis_Contig149_42_1) or (P_littoralis_Contig625_16_1) or (P_littoralis_Contig305_28_1) or (P_littoralis_Contig231_49_1) or (P_littoralis_Contig58_158_7 and P_littoralis_Contig58_155_2) or (P_littoralis_Contig805_13_1) or (P_littoralis_Contig790_6_1) or (P_littoralis_Contig305_28_1 and P_littoralis_Contig790_6_1) or (P_littoralis_Contig85_126_1) or (P_littoralis_Contig28_200_4) or (P_littoralis_Contig85_105_1 and P_littoralis_Contig28_200_4 and P_littoralis_Contig85_126_1) or (P_littoralis_Contig49_117_2) or (P_littoralis_Contig480_26_3)

Genes: P_littoralis_Contig49_117_2, P_littoralis_Contig494_42_1, P_littoralis_Contig805_13_1, P_littoralis_Contig231_49_1, P_littoralis_Contig790_6_1, P_littoralis_Contig85_126_1, P_littoralis_Contig28_200_4, P_littoralis_Contig149_42_1, P_littoralis_Contig58_158_7, P_littoralis_Contig625_16_1, P_littoralis_Contig305_28_1, P_littoralis_Contig85_105_1, P_littoralis_Contig58_155_2, P_littoralis_Contig62_102_1, P_littoralis_Contig480_26_3

Subsystem: lipoate biosynthesis and incorporation (yeast)